Organism: Daucus carota
Source: MapMan bin assignment (PLAZA 5.0)

Genes assigned to this bin (3):
- DCAR_007049
- DCAR_001362
- DCAR_012870

MapMan bin: Cell wall organisation > cellulose > cellulose synthase complex (CSC) > secondary cell wall CSC > regulatory protein (TED)
Identifier: 21.1.1.5.1
Parent bin: Cell wall organisation > cellulose > cellulose synthase complex (CSC) > secondary cell wall CSC
